Organism: Pseudomonas fildesensis. Proteins placed by automatic annotation (unreviewed entries).

Member: enoyl-[acyl-carrier-protein] reductase (NADH) (EC 1.3.1.9); trans-2-enoyl-CoA reductase (NAD(+)) (EC 1.3.1.44). Genes: fabV (ACR52_03185, A0A0J8G533)
  a 2,3-saturated acyl-[ACP] + NAD(+) = a (2E)-enoyl-[ACP] + NADH + H(+) [RHEA:10240]
  a 2,3-saturated acyl-CoA + NAD(+) = a (2E)-enoyl-CoA + NADH + H(+) [RHEA:18177]
Member: 3-hydroxyacyl-[acyl-carrier-protein] dehydratase (EC 4.2.1.59); trans-2-decenoyl-[acyl-carrier-protein] isomerase (EC 5.3.3.14). Genes: fabA (ACR52_23485, A0A0J8FSB2)
  a (3R)-hydroxyacyl-[ACP] = a (2E)-enoyl-[ACP] + H2O [RHEA:13097]
  (3R)-hydroxydecanoyl-[ACP] = (2E)-decenoyl-[ACP] + H2O [RHEA:41860]
  (2E)-decenoyl-[ACP] = (3Z)-decenoyl-[ACP] [RHEA:23568]
Member: 3-oxoacyl-[acyl-carrier-protein] reductase (EC 1.1.1.100). Genes: fabG (ACR52_26320, A0A0J8FV93)
  a (3R)-hydroxyacyl-[ACP] + NADP(+) = a 3-oxoacyl-[ACP] + NADPH + H(+) [RHEA:17397]
Member: beta-ketoacyl-[acyl-carrier-protein] synthase I (EC 2.3.1.41). Genes: ACR52_23480 (A0A0J8INC8)
  a fatty acyl-[ACP] + malonyl-[ACP] + H(+) = a 3-oxoacyl-[ACP] + holo-[ACP] + CO2 [RHEA:22836]
  (3Z)-decenoyl-[ACP] + malonyl-[ACP] + H(+) = 3-oxo-(5Z)-dodecenoyl-[ACP] + holo-[ACP] + CO2 [RHEA:54940]
Member: beta-ketoacyl-[acyl-carrier-protein] synthase I (EC 2.3.1.41); beta-ketoacyl-[acyl-carrier-protein] synthase II (EC 2.3.1.179). Genes: ACR52_26310 (A0A0J8FQT4)
  a fatty acyl-[ACP] + malonyl-[ACP] + H(+) = a 3-oxoacyl-[ACP] + holo-[ACP] + CO2 [RHEA:22836]
  (9Z)-hexadecenoyl-[ACP] + malonyl-[ACP] + H(+) = 3-oxo-(11Z)-octadecenoyl-[ACP] + holo-[ACP] + CO2 [RHEA:55040]
Other members. Genes: ACR52_28490 (A0A0J8FUG8), acpP (ACR52_26315, A0A0J8FWE2), ACR52_09120 (A0A0J8G4J3), ACR52_08895 (A0A0J8IVE4), ACR52_09105 (A0A0J8IVG5)

Pathway: fatty acid biosynthesis (lipid metabolism) in Pseudomonas fildesensis.
